Isopentenyl diphosphate biosynthesis via DXP pathway in Rariglobus hedericola

Class: Isoprenoid biosynthesis. Proteins placed by automatic annotation (unreviewed entries).

Sub-pathway: isopentenyl diphosphate from 1-deoxy-D-xylulose 5-phosphate
Step 1 of 6: 1-deoxy-D-xylulose-5-phosphate reductoisomerase (EC 1.1.1.267). Genes: dxr (FPL22_07720, A0A556QRB9)
  2-C-methyl-D-erythritol 4-phosphate + NADP(+) = 1-deoxy-D-xylulose 5-phosphate + NADPH + H(+) [RHEA:13717]
Step 3 of 6: 4-(cytidine 5'-diphospho)-2-C-methyl-D-erythritol kinase (EC 2.7.1.148). Genes: ispE (FPL22_05335, A0A556QQ25)
  4-CDP-2-C-methyl-D-erythritol + ATP = 4-CDP-2-C-methyl-D-erythritol 2-phosphate + ADP + H(+) [RHEA:18437]
Step 4 of 6: 2-C-methyl-D-erythritol 2,4-cyclodiphosphate synthase (EC 4.6.1.12). Genes: ispF (FPL22_05350, A0A556QQ08)
  4-CDP-2-C-methyl-D-erythritol 2-phosphate = 2-C-methyl-D-erythritol 2,4-cyclic diphosphate + CMP [RHEA:23864]
Step 5 of 6: (E)-4-hydroxy-3-methylbut-2-enyl-diphosphate synthase (flavodoxin) (EC 1.17.7.3); (E)-4-hydroxy-3-methylbut-2-enyl-diphosphate synthase (ferredoxin) (EC 1.17.7.1). Genes: ispG (FPL22_07730, A0A556QRA6)
  (2E)-4-hydroxy-3-methylbut-2-enyl diphosphate + oxidized [flavodoxin] + H2O + 2 H(+) = 2-C-methyl-D-erythritol 2,4-cyclic diphosphate + reduced [flavodoxin] [RHEA:43604]
  (2E)-4-hydroxy-3-methylbut-2-enyl diphosphate + 2 oxidized [2Fe-2S]-[ferredoxin] + H2O = 2-C-methyl-D-erythritol 2,4-cyclic diphosphate + 2 reduced [2Fe-2S]-[ferredoxin] + H(+) [RHEA:26119]
